Phytohormone action > abscisic acid > biosynthesis > abscisic aldehyde oxidase
Eucalyptus grandis, MapMan bin assignment (PLAZA 5.0)

Identifier: 11.1.1.7
Parent bin: Phytohormone action > abscisic acid > biosynthesis

Genes assigned to this bin (1):
- LOC104421388 (abscisic-aldehyde oxidase)
